Solute transport > carrier-mediated transport > DMT superfamily > NST-TPT group > nucleotide sugar transporter (ROCK)
Lonicera japonica, MapMan bin assignment (PLAZA 5.0)

Identifier: 24.2.1.1.9
Parent bin: Solute transport > carrier-mediated transport > DMT superfamily > NST-TPT group

Genes assigned to this bin (1):
- Lj4A891G48
